Organism: Rattus norvegicus

Inferred computationally, by protein orthology, from the curated human pathway; names of forms and residue numbers follow that pathway's proteins.

Steps (the source gives no order; links and order are inferred where one step's product is used by another):

(1) STAMBP binds STAM
Inputs: STAM + STAMBP
Outputs: STAMBP:STAM
Location: cytosol
Where:
  STAMBP:STAM = complex of STAM, STAMBP
PMID: 16431367, 10383417, 15314065, 20159979, 16716190, 17078930
Leads to: step 4

(2) BRISC complex deubiquitinates NLRP3
Inputs: BRISC complex:K63polyUb-NLRP3 + H2O
Outputs: BRISC complex:NLRP3 + K63polyUb
Location: cytosol
Catalyst: BRISC complex:K63polyUb-NLRP3, K63-linked deubiquitinase activity (active unit: BRCC3)
Where:
  BRISC complex:K63polyUb-NLRP3 = complex of K63polyUb-NLRP3 (Nlrp3), BRISC complex
  K63polyUb-NLRP3 (Nlrp3): with ubiquitinylated lysine
  BRISC complex = complex of Abraxas2, BABAM1, Babam2, BRCC3
  BRISC complex:NLRP3 = complex of BRISC complex, NLRP3
PMID: 23246432, 19214193, 33107021, 19918053, 30787184
Leads to: step 3, step 4

(3) PSMD14 cleaves K63-linked ubiquitin
Inputs: K63polyUb
Outputs: K63-Ub
Location: cytosol
Catalyst: Q4V8E2, K63-linked deubiquitinase activity
Where:
  K63-Ub = any of Ub-63-RPS27A(1-76) (Uba52), Ub-63-UBA52(1-76) (Ubc), Ub-63-UBB(1-76), Ub-63-UBC(1-76) (Rps27a)
  Ub-63-RPS27A(1-76) (Uba52): with ubiquitinylated lysine at 63
  Ub-63-UBA52(1-76) (Ubc): with ubiquitinylated lysine at 63
  Ub-63-UBB(1-76): with ubiquitinylated lysine at 63
  Ub-63-UBC(1-76) (Rps27a): with ubiquitinylated lysine at 63
PMID: 12353037, 22909820, 12183636

(4) STAMBPL1 is a deubiquitinase
Inputs: K63polyUb
Outputs: K63-Ub
Location: cytosol
Catalyst: Stambpl1, K63-linked deubiquitinase activity
Positive regulators: STAMBP:STAM
PMID: 18758443, 14728725, 12810066

(5) MYSM1 deubiquitinates Histone H2A
Inputs: MYSM1:EP300:KAT2B:Ub-histone H2A + H2O
Outputs: MYSM1:EP300:KAT2B:Histone H2A + Ubiquitin
Location: nucleoplasm
Catalyst: MYSM1:EP300:KAT2B:Ub-histone H2A, cysteine-type deubiquitinase activity (EC 3.4.19.12)
Where:
  MYSM1:EP300:KAT2B:Ub-histone H2A = complex of MYSM1:EP300:KAT2B, Ub-histone H2A
  MYSM1:EP300:KAT2B = complex of EP300, MYSM1, KAT2B
  Ub-histone H2A = any of H2ac25 {ubiquitinylated lysine at 120}, H2ac18 {ubiquitinylated lysine at 120}, Ub-histone HIST1 H2A
  Ub-histone HIST1 H2A = any of Homologues of Ub-HIST1H2AB, Ub-HIST1H2AC (H2ac1), Hist1h2ai (H2ac10) {ubiquitinylated lysine at 120}, Ub-HIST1H2AG (Hist1h2al1)
  Homologues of Ub-HIST1H2AB = any of Ub-HIST1H2AB homologue A0A8I5ZYY0, ENSRNOG00000068602 (Hist1h2ai) {ubiquitinylated lysine at 120}, H2ac4 {ubiquitinylated lysine at 120}
  Ub-HIST1H2AB homologue A0A8I5ZYY0: with ubiquitinylated lysine at 120
  Ub-HIST1H2AC (H2ac1): with ubiquitinylated lysine at 120
  Ub-HIST1H2AG (Hist1h2al1): with ubiquitinylated lysine at 120
  MYSM1:EP300:KAT2B:Histone H2A = complex of Histone H2A, MYSM1:EP300:KAT2B
  Histone H2A = any of Histone HIST1H2A, H2ac18, histone H2A type3 (H2ac25)
  Histone HIST1H2A = any of Homologues of HIST1H2AB, histone H2A type4 (H2ac1), Hist1h2ai (H2ac10), histone H2A type1-E (Hist1h2al1)
  Homologues of HIST1H2AB = any of A0A8I5ZYY0, HIST1H2AB (Hist1h2ai), H2ac4
  Ubiquitin = any of Uba52(1-76), Ubc(1-76), UBB(1-76), Rps27a(1-76)
PMID: 17707232

(6) BRCA1-A complex deubiquitinates K63polyUb-histone H2A
Inputs: H2O + BRCA1-A Complex:K63polyUb-histone H2A
Outputs: K63polyUb + BRCA1-A Complex:Histone H2A
Location: nucleoplasm
Catalyst: BRCA1-A Complex:K63polyUb-histone H2A, K63-linked deubiquitinase activity (active unit: BRCC3)
Where:
  BRCA1-A Complex:K63polyUb-histone H2A = complex of BRCA1-A Complex, K63polyUb-histone H2A
  BRCA1-A Complex = complex of BRCA1:BARD1, phospho-ABRAXAS1 (Abraxas1), UIMC1, BRCC3, Babam2, BABAM1
  BRCA1:BARD1 = any of BRCA1:BARD1, K6PolyUb-BRCA1:K6PolyUb-BARD1
  K6PolyUb-BRCA1:K6PolyUb-BARD1 = complex of K6PolyUb-BRCA1, K6PolyUb-BARD1
  K6PolyUb-BRCA1: with ubiquitinylated lysine
  K6PolyUb-BARD1: with ubiquitinylated lysine
  phospho-ABRAXAS1 (Abraxas1): with O-phospho-L-serine at 406
  K63polyUb-histone H2A = any of K63polyUb-histone HIST1H2A, H2ac18 {ubiquitinylated lysine at 120}, H2ac25 {ubiquitinylated lysine at 120}
  K63polyUb-histone HIST1H2A = any of Homologues of K63polyUb-HIST1H2AB, K63polyUb-HIST1H2AC (H2ac1), Hist1h2ai (H2ac10) {ubiquitinylated lysine at 120}, K63polyUb-HIST1H2AG (Hist1h2al1)
  Homologues of K63polyUb-HIST1H2AB = any of K63polyUb-HIST1H2AB homologue A0A8I5ZYY0, ENSRNOG00000068602 (Hist1h2ai) {ubiquitinylated lysine at 120}, H2ac4 {ubiquitinylated lysine at 120}
  K63polyUb-HIST1H2AB homologue A0A8I5ZYY0: with ubiquitinylated lysine at 120
  K63polyUb-HIST1H2AC (H2ac1): with ubiquitinylated lysine at 120
  K63polyUb-HIST1H2AG (Hist1h2al1): with ubiquitinylated lysine at 120
  BRCA1-A Complex:Histone H2A = complex of BRCA1-A Complex, Histone H2A
PMID: 19202061, 22649782

Genes (28): A0A8I5ZYY0, Abraxas1, Abraxas2, Babam1, Babam2, Bard1, Brca1, Brcc3, Ep300, H2ac1, H2ac10, H2ac18, H2ac25, H2ac4, Hist1h2ai, Hist1h2al1, Kat2b, Mysm1, Nlrp3, Q4V8E2, Rps27a, Stam, Stambp, Stambpl1, Uba52, Ubb, Ubc, Uimc1

Pathway: Metalloprotease DUBs
Reactome R-RNO-5689901

Part of: Deubiquitination

PMID: 12183637, 12183636, 23845989, 14737182